# Photosynthesis > photophosphorylation > photosystem II > PS-II complex > oxygen-evolving center (OEC) extrinsic components > component OEC33/PsbO

Organism: Setaria viridis
Source: MapMan bin assignment (PLAZA 5.0)

Genes assigned to this bin (1):
- LOC117858010 (oxygen-evolving enhancer protein 1, chloroplastic)

Identifier: 1.1.1.2.2.1
Parent bin: Photosynthesis > photophosphorylation > photosystem II > PS-II complex > oxygen-evolving center (OEC) extrinsic components
